Organism: Solanum tuberosum
Source: MapMan bin assignment (Mercator4 v7, UniTato)

Genes assigned to this bin (2):
- Soltu.DM.01G007500
- Soltu.DM.03G019980

MapMan bin: 29 > 4 > 2 > 3
Identifier: 29.4.2.3
Parent bin: 29 > 4 > 2
